Organism: Physcomitrium patens
Source: MapMan bin assignment (PLAZA 5.0)

Nitrilase (1):
- LOC112274445 (bifunctional nitrilase/nitrile hydratase NIT4B)

MapMan bin: Clade-specific metabolism > Brassicaceae > glucosinolate degradation
Identifier: 30.1.2
Parent bin: Clade-specific metabolism > Brassicaceae
Child terms with annotated genes: Clade-specific metabolism > Brassicaceae > glucosinolate degradation > nitrilase (1)
